Organism: Prasinoderma coloniale
Source: MapMan bin assignment (PLAZA 5.0)

TRNA methylthiotransferase (1):
PRCOL_00002733

MapMan bin: RNA processing > RNA modification > methylthiolation
Identifier: 16.5.6
Parent bin: RNA processing > RNA modification
Child terms with annotated genes: RNA processing > RNA modification > methylthiolation > tRNA methylthiotransferase (1)
